Organism: Lolium perenne

Inferred computationally, by protein orthology, from the curated rice pathway; names of forms and residue numbers follow that pathway's proteins.

Steps:

Reaction 1: betaine-aldehyde dehydrogenase
Equation: BETALD + NAD+ + H2O => BET + NADH
Compartment: chloroplast
Catalyst: Betain aldehyde dehydrogenase, betaine-aldehyde dehydrogenase (NAD+) activity (EC 1.2.1.8)
Where:
  BETALD = betaine aldehyde
  BET = glycine betaine
  Betain aldehyde dehydrogenase = any of KYUSg_contig_1253.871, KYUSg_chr2.39843

Genes (2): KYUSg_chr2.39843, KYUSg_contig_1253.871

Name of the pathway: Glycine betaine biosynthesis III
Plant Reactome R-LPR-1119579

Parent pathway: Amino acid biosynthesis